Organism: Eubucco bourcierii. Proteins placed by automatic annotation (unreviewed entries).

Other members. Genes: Pts (EUBBOU_R12510, A0A7K8X3Q0)

Pathway: tetrahydrobiopterin biosynthesis (cofactor biosynthesis) in Eubucco bourcierii.
